# Nucleotide metabolism > pyrimidines > catabolism > alanine aminotransferase (PYD4)

Organism: Lolium perenne
Source: MapMan bin assignment (PLAZA 5.0)

Genes assigned to this bin (3):
- V3.Lp_chr4_0G25422
- V3.Lp_chr1_0G14492
- V3.Lp_chr4_0G20848

Identifier: 6.2.4.6
Parent bin: Nucleotide metabolism > pyrimidines > catabolism
